XMP biosynthesis via de novo pathway in Ligilactobacillus ruminis ATCC 27782

Class: Purine metabolism. Proteins placed by automatic annotation (unreviewed entries).

Sub-pathway: XMP from IMP
Step 1 of 1: IMP dehydrogenase (EC 1.1.1.205). Genes: guaB (LRC_16360, G2SRM0)
  IMP + NAD(+) + H2O = XMP + NADH + H(+) [RHEA:11708]
